# Multi-process regulation > calcium-dependent signalling > SnRK2-interacting calcium sensor activities

Organism: Aegilops tauschii
Source: MapMan bin assignment (PLAZA 5.0)

Multi-process regulation > calcium-dependent signalling > SnRK2-interacting calcium sensor activities > SCS-clade calcium sensor (2):
AET2Gv20927400, AET4Gv20564700

Multi-process regulation > calcium-dependent signalling > SnRK2-interacting calcium sensor activities > SRC1-clade calcium sensor (2):
AET5Gv21053000, AET5Gv20614400

Multi-process regulation > calcium-dependent signalling > SnRK2-interacting calcium sensor activities > SRC2-clade calcium sensor (2):
AET5Gv20614400 AET5Gv21053000

Identifier: 27.7.3
Parent bin: Multi-process regulation > calcium-dependent signalling
Child terms with annotated genes: Multi-process regulation > calcium-dependent signalling > SnRK2-interacting calcium sensor activities > SCS-clade calcium sensor (2); Multi-process regulation > calcium-dependent signalling > SnRK2-interacting calcium sensor activities > SRC1-clade calcium sensor (2); Multi-process regulation > calcium-dependent signalling > SnRK2-interacting calcium sensor activities > SRC2-clade calcium sensor (2)
